One subsystem of Gut microbiome atlas model msp_1407, a genome-scale metabolic model of unclassified Lachnospiraceae (metagenomic species pangenome msp_1407): 7 reactions.
The model file names no subsystems; reactions are grouped by the subsystem or pathway that their identifiers have in BiGG, VMH, KEGG or MetaCyc, so a group may be only a fragment of its pathway.

- ATP + PRPP → PPi + Phosphoribosyl-ATP in the cytosol. 1-(5-Phospho-D-ribosyl)-ATP:pyrophosphate phosphoribosyl-transferase (EC 2.4.2.17), no gene assigned.
- H2O + L-histidinol-phosphate → Phosphate + H+ + L-Histidinol in the cytosol. L-Histidinol-phosphate phosphohydrolase (EC 3.1.3.15), no gene assigned.
- 2-Oxoglutarate + L-histidinol-phosphate ⇌ L-Glutamate + imidazole acetol-phosphate in the cytosol. 5-Amino-2-oxopentanoate:2-oxoglutarate aminotransferase (EC 2.6.1.9), no gene assigned.
- H2O + NAD + Imidazole acetaldehyde → NADH + 2 H+ + 4-Imidazoleacetate in the cytosol. Imidazole acetaldehyde:NAD+ oxidoreductase (EC 1.2.1.3), no gene assigned.
- phosphoribosylformiminoaicar-phosphate ⇌ phosphoribulosylformimino-AICAR-phosphate in the cytosol. N-(5'-Phospho-D-ribosylformimino)-5-amino-1- (EC 5.3.1.16), no gene assigned.
- L-Glutamine + phosphoribulosylformimino-AICAR-phosphate → L-Glutamate + H+ + D-erythro-imidazol-glycerol-phosphate + AICAR in the cytosol. Imidazole-glycerol-3-phosphate synthase (EC 2.4.2.-, 4.1.3.-, 4.3.2.10), no gene assigned.
- D-erythro-imidazol-glycerol-phosphate → H2O + imidazole acetol-phosphate in the cytosol. D-erythro-1-(Imidazol-4-yl)glycerol 3-phosphate hydro-lyase (EC 4.2.1.19), no gene assigned.

Subsystem: Histidine metabolism